Carbohydrate metabolism > starch metabolism > degradation > maltose metabolism > cytosolic glucanotransferase (DPE2)
Vaccinium macrocarpon, MapMan bin assignment (PLAZA 5.0)

Identifier: 3.2.3.5.1
Parent bin: Carbohydrate metabolism > starch metabolism > degradation > maltose metabolism

Genes assigned to this bin (1):
- vmacro07764
